Organism: Taylorella asinigenitalis MCE3. Proteins placed by automatic annotation (unreviewed entries).

Member: anhydro-N-acetylmuramic acid kinase (EC 2.7.1.170). Genes: anmK (TASI_1369, G4QA36)
  1,6-anhydro-N-acetyl-beta-muramate + ATP + H2O = N-acetyl-D-muramate 6-phosphate + ADP + H(+) [RHEA:24952]
Other members. Genes: nagZ (TASI_0792, G4QB21)

Pathway: peptidoglycan recycling (cell wall biogenesis) in Taylorella asinigenitalis MCE3.
